# Protein modification > lipidation > glycophosphatidylinositol (GPI) anchor addition > GPI pre-assembly > GPI N-acetylglucosamine transferase complex > component PIG-C

Organism: Chlamydomonas reinhardtii
Source: MapMan bin assignment (PLAZA 5.0)

Genes assigned to this bin (1):
- CHLRE_02g109850v5 (uncharacterized protein)

Identifier: 18.3.4.1.1.2
Parent bin: Protein modification > lipidation > glycophosphatidylinositol (GPI) anchor addition > GPI pre-assembly > GPI N-acetylglucosamine transferase complex
